EMBL GEMs Aquimarina pacifica SW150: Purine and Pyrimidine Biosynthesis
Organism: Aquimarina pacifica SW150
22 reactions and 20 genes.
The model file names no subsystems; reactions are grouped by the subsystem or pathway that their identifiers have in BiGG, VMH, KEGG or MetaCyc, so a group may be only a fragment of its pathway.

1. Adenylosuccinate synthase (ADSS), EC 6.3.4.4
   L-Aspartate + GTP + IMP -> N6-(1,2-Dicarboxyethyl)-AMP + GDP + 2 H+ + Phosphate  (cytosol)
   Genes: WP_025743016.1

2. Adenylsuccinate lyase (ADSL1r), EC 4.3.2.2
   N6-(1,2-Dicarboxyethyl)-AMP <-> AMP + Fumarate  (cytosol)
   Genes: WP_025741381.1

3. Adenylosuccinate lyase (ADSL2r), EC 4.3.2.2
   (S)-2-[5-Amino-1-(5-phospho-D-ribosyl)imidazole-4-carboxamido]succinate <-> 5-Amino-1-(5-Phospho-D-ribosyl)imidazole-4-carboxamide + Fumarate  (cytosol)
   Genes: WP_025741381.1

4. Phosphoribosylaminoimidazolecarboxamide formyltransferase (AICART), EC 2.1.2.3
   10-Formyltetrahydrofolate + 5-Amino-1-(5-Phospho-D-ribosyl)imidazole-4-carboxamide <-> 5-Formamido-1-(5-phospho-D-ribosyl)imidazole-4-carboxamide + 5,6,7,8-Tetrahydrofolate  (cytosol)
   Genes: WP_025741363.1

5. IMP cyclohydrolase (IMPC), EC 3.5.4.10
   H2O + IMP <-> 5-Formamido-1-(5-phospho-D-ribosyl)imidazole-4-carboxamide  (cytosol)
   Genes: WP_025741363.1

6. Phosphoribosylglycinamide formyltransferase (GARFT), EC 2.1.2.2
   10-Formyltetrahydrofolate + N1-(5-Phospho-D-ribosyl)glycinamide <-> N2-Formyl-N1-(5-phospho-D-ribosyl)glycinamide + H+ + 5,6,7,8-Tetrahydrofolate  (cytosol)
   Genes: WP_025742157.1

7. Phosphoribosylformylglycinamidine synthase (PRFGS), EC 6.3.5.3
   ATP + N2-Formyl-N1-(5-phospho-D-ribosyl)glycinamide + L-Glutamine + H2O -> ADP + 2-(Formamido)-N1-(5-phospho-D-ribosyl)acetamidine + L-Glutamate + H+ + Phosphate  (cytosol)
   Genes: WP_025741678.1

8. Phosphoribosylaminoimidazole synthase (PRAIS), EC 6.3.3.1
   ATP + 2-(Formamido)-N1-(5-phospho-D-ribosyl)acetamidine -> ADP + 5-amino-1-(5-phospho-D-ribosyl)imidazole + 2 H+ + Phosphate  (cytosol)
   Genes: WP_025741753.1 or WP_025743749.1

9. Aspartate carbamoyltransferase (ASPCT), EC 2.1.3.2
   L-Aspartate + Carbamoyl phosphate -> N-Carbamoyl-L-aspartate + H+ + Phosphate  (cytosol)
   Genes: WP_025742078.1

10. Dihydroorotase (DHORTS), EC 3.5.2.3
   (S)-Dihydroorotate + H2O <-> N-Carbamoyl-L-aspartate + H+  (cytosol)
   Genes: WP_025743406.1 or WP_025743825.1

11. CTP synthase (glutamine) (CTPS2), EC 6.3.4.2
   ATP + L-Glutamine + H2O + UTP -> ADP + CTP + L-Glutamate + 2 H+ + Phosphate  (cytosol)
   Genes: WP_025742998.1

12. Dihydoorotic acid dehydrogenase (quinone8) (DHORD2)
   (S)-Dihydroorotate + Ubiquinone-8 -> Orotate + Ubiquinol-8  (cytosol)
   Genes: WP_025743627.1

13. Orotate phosphoribosyltransferase (ORPT), EC 2.4.2.10
   Orotidine 5'-phosphate + Diphosphate <-> Orotate + 5-Phospho-alpha-D-ribose 1-diphosphate  (cytosol)
   Genes: WP_025742320.1

14. Glutamine phosphoribosyldiphosphate amidotransferase (GLUPRT), EC 2.4.2.14
   L-Glutamine + H2O + 5-Phospho-alpha-D-ribose 1-diphosphate -> L-Glutamate + Diphosphate + 5-Phospho-beta-D-ribosylamine  (cytosol)
   Genes: WP_025742154.1

15. Phosphoribosylglycinamide synthase (PRAGSr), EC 6.3.4.13
   ATP + Glycine + 5-Phospho-beta-D-ribosylamine <-> ADP + N1-(5-Phospho-D-ribosyl)glycinamide + H+ + Phosphate  (cytosol)
   Genes: WP_025743749.1

16. Dihydroorotic acid (menaquinone-8) (DHORD5)
   (S)-Dihydroorotate + Menaquinone 8 -> Menaquinol 8 + Orotate  (cytosol)
   Genes: WP_025743627.1

17. IMP dehydrogenase (IMPD), EC 1.1.1.205
   H2O + IMP + NAD+ -> H+ + NADH + Xanthosine 5'-phosphate  (cytosol)
   Genes: WP_025742610.1 or WP_025743639.1

18. GMP synthase (GMPS), EC 6.3.5.2
   ATP + Ammonium + Xanthosine 5'-phosphate -> AMP + GMP + 2 H+ + Diphosphate  (cytosol)
   Genes: WP_025742513.1

19. Guanylate kinase  GMPdATP (GK2), EC 2.7.4.8
   DATP + GMP <-> DADP + GDP  (cytosol)
   Genes: WP_025742837.1

20. GMP synthase (GMPS2), EC 6.3.5.2
   ATP + L-Glutamine + H2O + Xanthosine 5'-phosphate -> AMP + L-Glutamate + GMP + 2 H+ + Diphosphate  (cytosol)
   Genes: WP_025742513.1

21. Orotidine-5'-phosphate decarboxylase (OMPDC), EC 4.1.1.23
   H+ + Orotidine 5'-phosphate -> CO2 + UMP  (cytosol)
   Genes: WP_025742249.1

22. Phosphoribosylaminoimidazolesuccinocarboxamide synthase (PRASCSi), EC 6.3.2.6
   5-amino-1-(5-phospho-D-ribosyl)imidazole-4-carboxylate + L-Aspartate + ATP -> (S)-2-[5-Amino-1-(5-phospho-D-ribosyl)imidazole-4-carboxamido]succinate + ADP + H+ + Phosphate  (cytosol)
   Genes: WP_025743142.1